Organism: Apophysomyces ossiformis. Proteins placed by automatic annotation (unreviewed entries).

Sub-pathway: L-alpha-aminoadipate from 2-oxoglutarate
Step 1 of 5: homocitrate synthase (EC 2.3.3.14). Genes: LYS4_1 (EC973_000220, A0A8H7BS49), LYS1_1 (EC973_000329, A0A8H7ENX1)
  acetyl-CoA + 2-oxoglutarate + H2O = (2R)-homocitrate + CoA + H(+) [RHEA:12929]
Step 3 of 5: homoaconitate hydratase (EC 4.2.1.36). Genes: LYS4_2 (EC973_009130, A0A8H7ET53)
  (2R,3S)-homoisocitrate = cis-homoaconitate + H2O [RHEA:15485]

Sub-pathway: L-lysine from L-alpha-aminoadipate (fungal route)
Step 1 of 3: L-aminoadipate-semialdehyde dehydrogenase (EC 1.2.1.31); L-2-aminoadipate reductase (EC 1.2.1.95). Genes: LYS2 (EC973_008319, A0A8H7BXI1)
  (S)-2-amino-6-oxohexanoate + NAD(+) + H2O = L-2-aminoadipate + NADH + 2 H(+) [RHEA:12308]
  (S)-2-amino-6-oxohexanoate + NADP(+) + H2O = L-2-aminoadipate + NADPH + 2 H(+) [RHEA:12304]
  (S)-2-amino-6-oxohexanoate + AMP + diphosphate + NADP(+) = L-2-aminoadipate + NADPH + ATP + H(+) [RHEA:46936]
Step 3 of 3: saccharopine dehydrogenase (NAD(+), L-lysine-forming) (EC 1.5.1.7). Genes: LYS1_2 (EC973_008427, A0A8H7BTV3)
  L-saccharopine + NAD(+) + H2O = L-lysine + 2-oxoglutarate + NADH + H(+) [RHEA:12440]

Pathway: L-lysine biosynthesis via AAA pathway (amino-acid biosynthesis) in Apophysomyces ossiformis.
